A KEGG organism pathway
Organism: Sphingomonas glaciei (Prokaryotes > Bacteria > Alphaproteobacteria > Sphingomonas)
The steps and any description are KEGG's general ones. This genome's genes are matched to them by orthology.

Reactions:
- Palmitoyl-CoA => 3-Dehydrosphinganine. Palmitoyl-CoA + L-Serine <=> 3-Dehydrosphinganine + CoA + CO2 (R01281, EC 2.3.1.50). Catalysed by serine palmitoyltransferase: M1K48_12500.
- 3-Dehydrosphinganine => Oxidized ceramide. 3-Dehydrosphinganine + Acyl-CoA <=> Oxidized ceramide + CoA (R13552, EC 2.3.1.-). Catalysed by bacterial ceramide synthase: M1K48_12420.
- Oxidized ceramide <=> Dihydroceramide (R13564, EC 1.-.-.-). Catalysed by ceramide reductase: M1K48_13905.

Name of this pathway: Sphingolipid metabolism - Sphingomonas glaciei
KEGG pathway sglc00600
Class: Metabolism > Lipid metabolism
